Serine metabolism

Organism: Rattus norvegicus
Source: Reactome R-RNO-977347; GO: obsolete alpha-amino acid metabolic process (GO:1901605)

Inferred computationally, by protein orthology, from the curated human pathway; names of forms and residue numbers follow that pathway's proteins.

PMID: 15021249

Part of: Amino acid and derivative metabolism

Steps in order:

Reaction 1: PHGDH tetramer dehydrogenates 3PG
Inputs: 3PG + NAD
Outputs: 3POPA + H+ + NADH
Compartment: cytosol
Catalyst: PHGDH tetramer, phosphoglycerate dehydrogenase activity (EC 1.1.1.95)
Where:
  3PG = 3-phosphonato-D-glycerate(3-)
  3POPA = 3-phosphonatooxypyruvate(3-)
  PHGDH tetramer = complex of 4 PHGDH
PMID: 19235232
Next: step 2
Leads on, in another pathway, to: MDH1 reduces OA (in Malate-aspartate shuttle)

Reaction 2: PXLP-K200-PSAT1 dimer transfers amino group from L-Glu to 3POPA
Inputs: L-Glu + 3POPA
Outputs: O-P-Ser + 2OG
Compartment: cytosol
Catalyst: PXLP-K200-PSAT1 dimer, O-phospho-L-serine:2-oxoglutarate transaminase activity (EC 2.6.1.52)
Where:
  L-Glu = L-glutamate(1-)
  O-P-Ser = O-phosphonato-L-serine(2-)
  2OG = 2-oxoglutarate(2-)
  PXLP-K200-PSAT1 dimer = complex of 2 PXLP-K200-PSAT1
  PXLP-K200-PSAT1: with N6-pyridoxal phosphate-L-lysine at 200
PMID: 12633500
Next: step 3

Reaction 3: phosphoserine is dephosphorylated
Inputs: O-P-Ser + H2O
Outputs: Ser + Pi
Compartment: cytosol
Catalyst: PSPH:Mg2+ dimer, L-phosphoserine phosphatase activity (EC 3.1.3.3)
Where:
  Ser = L-serine zwitterion
  PSPH:Mg2+ dimer = complex of 2 PSPH, 2 Mg2+
PMID: 9188776
Next: step 5, step 4, step 7, step 8

Reaction 4: L-serine => D-serine
Inputs: Ser
Outputs: D-Ser
Compartment: cytosol
Catalyst: PXLP-K56-SRR dimer, serine racemase activity (EC 5.1.1.18)
Activators (+): Mg2+ | ATP
Where:
  D-Ser = D-serine zwitterion
  PXLP-K56-SRR dimer = complex of 2 PXLP-K56-SRR (Srr)
  PXLP-K56-SRR (Srr): with N6-pyridoxal phosphate-L-lysine at 56
PMID: 11054547, 15536068, 24795622, 12393813, 20106978, 15193426
Next: step 5, step 6

Reaction 5: L-serine => NH4(+) + pyruvate
Inputs: Ser
Outputs: PYR + NH4+
Compartment: cytosol
Catalyst: PXLP-K56-SRR dimer, D-serine ammonia-lyase activity (EC 4.3.1.18)
Where:
  PYR = pyruvate
PMID: 15536068, 24795622, 12393813, 20106978

Reaction 6: D-serine => NH4(+) + pyruvate
Inputs: D-Ser
Outputs: PYR + NH4+
Compartment: cytosol
Catalyst: PXLP-K56-SRR dimer, D-serine ammonia-lyase activity (EC 4.3.1.18)
Activators (+): Mg2+ | ATP
PMID: 11054547, 15536068, 24795622, 12393813, 20106978

Reaction 7: L-serine => NH4(+) + pyruvate
Inputs: Ser
Outputs: PYR + NH4+
Compartment: cytosol
Catalyst: PXLP-SDS dimers, L-serine ammonia-lyase activity (EC 4.3.1.17)
Where:
  PXLP-SDS dimers = any of PXLP-K41-SDS dimer, PXLP-K48-SDSL dimer
  PXLP-K41-SDS dimer = complex of 2 PXLP-K41-SDS (Sds)
  PXLP-K41-SDS (Sds): with N6-pyridoxal phosphate-L-lysine at 41
  PXLP-K48-SDSL dimer = complex of 2 PXLP-K48-SDSL homologue D3ZHV7
  PXLP-K48-SDSL homologue D3ZHV7: with N6-pyridoxal phosphate-L-lysine at 48
PMID: 18342636, 16580895

Reaction 8: SERINC3,5,(1,2,4) transport L-Ser from cytosol to plasma membrane
Inputs: Ser [cytosol]
Outputs: Ser [plasma membrane]
Catalyst: SERINC3,5,(1,2,4) [plasma membrane], molecular carrier activity
Where:
  SERINC3,5,(1,2,4) = any of A0A8I6ADL4, Serinc5, Serinc1, SERINC2, Serinc4
PMID: 26416733, 16120614, 26703715

Members (11): A0A8I6ADL4, D3ZHV7, Phgdh, Psat1, Psph, Sds, Serinc1, Serinc2, Serinc4, Serinc5, Srr